Pathway: beta-Lactam resistance - Hafnia paralvei
KEGG pathway hpar01501
Organism: Hafnia paralvei (Prokaryotes > Bacteria > Enterobacteria > Hafnia)
Genes are placed on KEGG's reference pathway by orthology. The organism may not use every step.
Only part of this genome's gene assignments is listed here.
Class: Human Diseases > Drug resistance: antimicrobial

The beta-lactam antibiotics are the most widely used group of antibiotics, which exert their effect by interfering with the structural crosslinking of peptidoglycans in bacterial cell walls. Over the past decades, a rapid increase in the number of beta-lactam-resistant clinical isolates is observed. Bacterial resistance to beta-lactam antibiotics can be achieved by any of the following strategies: producing inactivating enzymes called beta-lactamases, altering the beta-lactam targets of penicillin-binding proteins (PBPs), reducing transport of beta-lactams into the periplasmic space via changes in porins, and using the mechanisms for exclusion of beta-lactams by way of efflux pumps. Resistance may result from intrinsic properties of organisms, through gene mutations, and through plasmid- and transposon-specified genes.

[Interactions and regulation (reference wiring, genes placed by orthology)]
AL518_14280 [ompC] activates beta-Lactam antibiotics.
beta-Lactam antibiotics inhibits AL518_05950 [mrcA], AL518_15300 [mrdA]/AL518_19165 [mrdA], AL518_08455 [ftsI]/AL518_16810 [ftsI] and AL518_10190 [acrA].
beta-Lactam antibiotics indirectly activates ampG and oppD group (oppD, AL518_07025 [oppA], AL518_13585 [oppA], AL518_13800 [oppA], AL518_13590 [oppB], AL518_13595 [oppC], AL518_13605 [oppF]).
oppD group indirectly activates AL518_13630 [nagZ].
ampG indirectly activates AL518_13630 [nagZ].
AL518_05720 [blaACC] inhibits beta-Lactam antibiotics.

[Genes]
AL518_13630: beta-N-acetylhexosaminidase [K01207; EC 3.2.1.52]
AL518_10190: MexE family multidrug efflux RND transporter periplasmic adaptor subunit [K03585]
AL518_08455: peptidoglycan glycosyltransferase FtsI [K03587; EC 3.4.16.4]
AL518_16810: peptidoglycan glycosyltransferase FtsI [K03587; EC 3.4.16.4]
AL518_05950: carboxypeptidase/penicillin-binding protein 1A [K05366; EC 2.4.99.28, 3.4.16.4]
AL518_15300: penicillin-binding protein 2 [K05515; EC 3.4.16.4]
AL518_19165: penicillin-binding protein 2 [K05515; EC 3.4.16.4]
ampG (AL518_10025): MFS transporter, PAT family, beta-lactamase induction signal transducer AmpG [K08218]
AL518_14280: porin OmpC [K09475]
AL518_13605: ABC transporter ATP-binding protein [K10823]
AL518_07025: oligopeptide ABC transporter substrate-binding protein OppA [K15580]
AL518_13585: oligopeptide ABC transporter substrate-binding protein OppA [K15580]
AL518_13800: oligopeptide ABC transporter substrate-binding protein OppA [K15580]
AL518_13590: oligopeptide ABC transporter permease OppB [K15581]
AL518_13595: oligopeptide ABC transporter permease OppC [K15582]
oppD (AL518_13600): oligopeptide ABC transporter ATP-binding protein OppD [K15583]
AL518_19440: RNA ligase RtcB family protein [K18148]
AL518_05720: cephalosporin-hydrolyzing class C beta-lactamase ACC-1a [K19214; EC 3.5.2.6]
